Dopamine biosynthesis in Sapayoa aenigma

Class: Catecholamine biosynthesis. Proteins placed by automatic annotation (unreviewed entries).

Other members. Genes: Th_1 (SAPAEN_R13703, A0A7K7SYJ1)
